Cellular respiration > oxidative phosphorylation > NADH dehydrogenase complex > non-core modules > beta subcomplex > component NDUFB1
Physcomitrium patens, MapMan bin assignment (PLAZA 5.0)

Identifier: 2.4.1.4.2.1
Parent bin: Cellular respiration > oxidative phosphorylation > NADH dehydrogenase complex > non-core modules > beta subcomplex

Genes assigned to this bin (1):
- LOC112284098 (uncharacterized LOC112284098)
